Malonyl-CoA biosynthesis in Bacillus pumilus SAFR-032

Class: Lipid metabolism. Proteins placed by automatic annotation (unreviewed entries).

Sub-pathway: malonyl-CoA from acetyl-CoA
Step 1 of 1: biotin carboxylase (EC 6.3.4.14). Genes: BPUM_2166 (A8FF18)
  N(6)-biotinyl-L-lysyl-[protein] + hydrogencarbonate + ATP = N(6)-carboxybiotinyl-L-lysyl-[protein] + ADP + phosphate + H(+) [RHEA:13501]
Step 1 of 1: acetyl-CoA carboxytransferase (EC 2.1.3.15). Genes: accA (BPUM_1125, A8FC42), accA (BPUM_2563, A8FG56)
  N(6)-carboxybiotinyl-L-lysyl-[protein] + acetyl-CoA = N(6)-biotinyl-L-lysyl-[protein] + malonyl-CoA [RHEA:54728]
